A KEGG organism pathway
Organism: Osmia lignaria (orchard mason bee) (Eukaryotes > Animals > Insects > Hymenoptera)
The steps and any description are KEGG's general ones. This genome's genes are matched to them by orthology.

Reaction sequence 1
Step 1: trans,trans-Farnesyl diphosphate => (2E,6E)-Farnesol. trans,trans-Farnesyl diphosphate + 2 H2O <=> (2E,6E)-Farnesol + 2 Orthophosphate (R08144, EC 3.1.3.-). Catalysed by farnesyl diphosphate phosphatase: 117605059.
Step 2: (2E,6E)-Farnesol => 2-trans,6-trans-Farnesal. (2E,6E)-Farnesol + NADP+ <=> 2-trans,6-trans-Farnesal + NADPH + H+ (R03264, EC 1.1.1.216). Catalysed by NADP+-dependent farnesol dehydrogenase: 117605847, 117605852, 117605856, 117610517.
Step 3: 2-trans,6-trans-Farnesal => Farnesoic acid. 2-trans,6-trans-Farnesal + NAD+ + H2O <=> Farnesoic acid + NADH + H+ (R08146, EC 1.2.1.3). Catalysed by aldehyde dehydrogenase (NAD+): 117605024.
Step 4: Farnesoic acid => Methyl farnesoate. Farnesoic acid + S-Adenosyl-L-methionine <=> Methyl farnesoate + S-Adenosyl-L-homocysteine (R08147, EC 2.1.1.325). Catalysed by juvenile hormone-III synthase: 117601262.
Step 5: Methyl farnesoate => Juvenile hormone III. Methyl farnesoate + [Reduced NADPH---hemoprotein reductase] + Oxygen <=> Juvenile hormone III + [Oxidized NADPH---hemoprotein reductase] + H2O (R08148, EC 1.14.14.127). Catalysed by methyl farnesoate epoxidase / farnesoate epoxidase: 117600197, 117600899.
Step 6: From the product of step 3: Farnesoic acid => Juvenile hormone III acid. Farnesoic acid + [Reduced NADPH---hemoprotein reductase] + Oxygen <=> Juvenile hormone III acid + [Oxidized NADPH---hemoprotein reductase] + H2O (R10925, EC 1.14.14.128). Catalysed by methyl farnesoate epoxidase / farnesoate epoxidase: 117600197, 117600899.
Step 7: Juvenile hormone III acid => Juvenile hormone III. Juvenile hormone III acid + S-Adenosyl-L-methionine <=> Juvenile hormone III + S-Adenosyl-L-homocysteine (R08151, EC 2.1.1.325). Catalysed by juvenile hormone-III synthase: 117601262.

Reaction sequence 2
Step 1: 2,22,25-Trideoxyecdysone <=> 2,22-Dideoxyecdysone (R08133, EC 1.14.-.-). Catalysed by ecdysteroid 25-hydroxylase: 117603501.
Step 2: 2,22-Dideoxyecdysone => 2-Deoxyecdysone. 2,22-Dideoxyecdysone + Oxygen + 2 Reduced adrenal ferredoxin + 2 H+ <=> 2-Deoxyecdysone + 2 Oxidized adrenal ferredoxin + H2O (R08134, EC 1.14.15.44). Catalysed by 3-dehydro-2,22-dideoxyecdysone 22-hydroxylase: 117608485.
Step 3: 2-Deoxyecdysone <=> Ecdysone (R08135, EC 1.14.-.-). Catalysed by ecdysteroid 2-hydroxylase: 117608067.
Step 4: Ecdysone => 20-Hydroxyecdysone. Ecdysone + Reduced acceptor + Oxygen <=> 20-Hydroxyecdysone + Acceptor + H2O (R02374, EC 1.14.99.22). Catalysed by ecdysone 20-monooxygenase: 117602960.

Further reactions
* Juvenile hormone III => Juvenile hormone III acid. Juvenile hormone III + H2O <=> Juvenile hormone III acid + Methanol (R08149, EC 3.1.1.59). Catalysed by juvenile-hormone esterase: 117605442.
* Juvenile hormone III acid => (10S)-Juvenile hormone III acid diol. Juvenile hormone III acid + H2O <=> (10S)-Juvenile hormone III acid diol (R08152). Catalysed by juvenile hormone epoxide hydrolase: 117601433.
* Juvenile hormone III => (10S)-Juvenile hormone III diol. Juvenile hormone III + H2O <=> (10S)-Juvenile hormone III diol (R08153). Catalysed by juvenile hormone epoxide hydrolase: 117601433.
* (10S)-Juvenile hormone III diol => (10S)-Juvenile hormone III acid diol. (10S)-Juvenile hormone III diol + H2O <=> (10S)-Juvenile hormone III acid diol + Methanol (R08150, EC 3.1.1.59). Catalysed by juvenile-hormone esterase: 117605442.
* 20-Hydroxyecdysone <=> 20,26-Dihydroxyecdysone (R08143, EC 1.14.-.-). Catalysed by 26-hydroxylase: 117603498.
* Cholesterol => 7-Dehydrocholesterol. Cholesterol + Oxygen + NADH + H+ <=> 7-Dehydrocholesterol + NAD+ + 2 H2O (R11007, EC 1.14.19.21). Catalysed by cholesterol 7-desaturase: 117603160.
* 7-Dehydrocholesterol <=> 14alpha-Hydroxy-5beta-cholest-7-ene-3,6-dione (R08132). Catalysed by cytochrome P450 family 307 subfamily A: 117604627.
* 14alpha-Hydroxy-5beta-cholest-7-ene-3,6-dione <=> 2,22-Dideoxy-3-dehydroecdysone (R08136, EC 1.14.-.-). Catalysed by ecdysteroid 25-hydroxylase: 117603501.
* 2,22-Dideoxy-3-dehydroecdysone => 3-Dehydro-2-deoxyecdysone. 2,22-Dideoxy-3-dehydroecdysone + Oxygen + 2 Reduced adrenal ferredoxin + 2 H+ <=> 3-Dehydro-2-deoxyecdysone + 2 Oxidized adrenal ferredoxin + H2O (R08138, EC 1.14.15.44). Catalysed by 3-dehydro-2,22-dideoxyecdysone 22-hydroxylase: 117608485.
* 3-Dehydro-2-deoxyecdysone <=> 3-Dehydroecdysone (R08139, EC 1.14.-.-). Catalysed by ecdysteroid 2-hydroxylase: 117608067.
* Cholesterol => 7-Dehydrocholesterol. Cholesterol + Oxygen + NADPH + H+ <=> 7-Dehydrocholesterol + NADP+ + 2 H2O (R11008, EC 1.14.19.21). Catalysed by cholesterol 7-desaturase: 117603160.

The pathway described above: Insect hormone biosynthesis - Osmia lignaria (orchard mason bee)
KEGG pathway olg00981
Class: Metabolism > Metabolism of terpenoids and polyketides

Modules complete in this genome
* Molting hormone biosynthesis, insects, 2,22,25-trideoxyecdysone => ecdysone => 20-hydroxyecdysone (M01013)
* Juvenile hormone biosynthesis, insects, farnesyl-PP => juvenile hormone III (M01047)
